Carbohydrate-active enzymes of one genome, by CAZy family (locus or protein name [GenBank protein]).
Glycoside Hydrolases (GH) in 38 proteins; GlycosylTransferases (GT) in 27 proteins; Polysaccharide Lyases (PL) in 1 proteins; Carbohydrate Esterases (CE) in 5 proteins; Carbohydrate-Binding Modules (CBM) in 5 proteins

GH2
  BFS79_01870 [AOG27490.1]
  BFS79_06595 [AOG28235.1]
  BFS79_10790 [AOG28908.1]
  BFS79_07265 [AOG28341.1]
GH3
  BFS79_02125 [AOG29203.1]
  BFS79_11140 [AOG28955.1]
GH4
  BFS79_06825 [AOG28267.1]
GH5
  BFS79_11990 [AOG29094.1]
GH13
  BFS79_01450 [AOG27425.1]
  BFS79_02110 [AOG29202.1]
  BFS79_02030 (fragment) [AOG27517.1]
  BFS79_06105 [AOG28159.1]
  BFS79_02590 [AOG27602.1]
  BFS79_01445 [AOG29179.1]
  BFS79_03965 [AOG29261.1]
  BFS79_06110 [AOG28160.1]
  BFS79_11245 [AOG28970.1]
GH20
  BFS79_06800 [AOG28262.1]
GH31
  BFS79_07270 [AOG28342.1]
  BFS79_12000 [AOG29096.1]
GH32
  BFS79_05190 [AOG28017.1]
GH36
  BFS79_10315 [AOG28830.1]
GH38
  BFS79_06820 [AOG28266.1]
  BFS79_11995 [AOG29095.1]
GH43
  BFS79_07430 [AOG29367.1]
GH51
  BFS79_07410 [AOG28366.1]
GH65
  BFS79_01475 [AOG27430.1]
GH77
  BFS79_10880 [AOG29463.1]
GH85
  BFS79_11695 [AOG29041.1]
GH112
  BFS79_01890 [AOG27493.1]
GH125
  BFS79_06805 [AOG28263.1]
GH170
  BFS79_01305 [AOG27402.1]
GH172
  BFS79_08780 [AOG28584.1]
GH184
  BFS79_03780 [AOG29258.1]
  BFS79_09430 (fragment) [AOG29427.1]
GT2
  BFS79_06160 [AOG28168.1]
  BFS79_10830 [AOG29459.1]
  BFS79_00950 [AOG27345.1]
  BFS79_06150 [AOG28166.1]
  BFS79_10805 [AOG29458.1]
GT2+GT2
  BFS79_06205 [AOG28175.1]
GT4
  BFS79_06165 (fragment) [AOG28169.1]
  BFS79_06145 [AOG29326.1]
  BFS79_06445 [AOG28211.1]
  BFS79_03530 [AOG27756.1]
  BFS79_10165 [AOG28804.1]
  BFS79_10325 [AOG28832.1]
  BFS79_06460 [AOG28213.1]
  BFS79_06155 [AOG28167.1]
  BFS79_03745 [AOG27790.1]
  BFS79_06530 [AOG28226.1]
  BFS79_11940 (fragment) [AOG29492.1]
  BFS79_06140 [AOG28165.1]
GT20
  BFS79_02290 [AOG27558.1]
GT28
  BFS79_03125 [AOG27688.1]
GT35
  BFS79_06740 [AOG28252.1]
GT39
  BFS79_04370 [AOG29273.1]
GT51
  BFS79_06555 [AOG28230.1]
  BFS79_08400 [AOG28523.1]
GT87
  BFS79_03495 [AOG27749.1]
GT119
  BFS79_03130 [AOG27689.1]
  BFS79_06265 [AOG28184.1]
PL8
  BFS79_05010 [AOG27986.1]
CE4
  BFS79_05125 [AOG29296.1]
  BFS79_08440 [AOG28528.1]
  BFS79_08415 [AOG29396.1]
CE7
  BFS79_05780 [AOG28111.1]
CE9
  BFS79_04585 [AOG27917.1]
CBM32
  BFS79_11410 (fragment) [AOG28992.1]
CBM48+GH13
  BFS79_02035 (fragment) [AOG27518.1]
  BFS79_01440 [AOG29178.1]
  BFS79_01460 [AOG27427.1]
CBM50+CBM50
  BFS79_06895 [AOG28277.1]

Name of this entry: Cutibacterium avidum DPC 6544.